A KEGG organism pathway
Organism: Roseovarius sp. AK1035 (Prokaryotes > Bacteria > Alphaproteobacteria > Roseovarius)
Derived from the reference map by orthology, which does not show that the pathway is active here.

Reactions:
  Methylphosphonate => alpha-D-Ribose 1-methylphosphonate 5-triphosphate. ATP + Methylphosphonate <=> alpha-D-Ribose 1-methylphosphonate 5-triphosphate + Adenine (R10185, EC 2.7.8.37). Catalysed by alpha-D-ribose 1-methylphosphonate 5-triphosphate synthase subunit PhnL: RAK1035_0268; alpha-D-ribose 1-methylphosphonate 5-triphosphate synthase subunit PhnI: RAK1035_0263; alpha-D-ribose 1-methylphosphonate 5-triphosphate synthase subunit PhnH: RAK1035_0262; alpha-D-ribose 1-methylphosphonate 5-triphosphate synthase subunit PhnG: RAK1035_0261.
  alpha-D-Ribose 1-methylphosphonate 5-triphosphate => alpha-D-Ribose 1-methylphosphonate 5-phosphate. alpha-D-Ribose 1-methylphosphonate 5-triphosphate + H2O <=> alpha-D-Ribose 1-methylphosphonate 5-phosphate + Diphosphate (R10186, EC 3.6.1.63). Catalysed by alpha-D-ribose 1-methylphosphonate 5-triphosphate diphosphatase: RAK1035_0271, RAK1035_0759, RAK1035_1724.
  alpha-D-Ribose 1-methylphosphonate 5-phosphate => Methane + alpha-D-Ribose 1,2-cyclic phosphate 5-phosphate. alpha-D-Ribose 1-methylphosphonate 5-phosphate + S-Adenosyl-L-methionine + Reduced acceptor <=> alpha-D-Ribose 1,2-cyclic phosphate 5-phosphate + Methane + L-Methionine + 5'-Deoxyadenosine + Acceptor (R10204, EC 4.7.1.1). Catalysed by alpha-D-ribose 1-methylphosphonate 5-phosphate C-P lyase: RAK1035_0265.
  alpha-D-Ribose 1,2-cyclic phosphate 5-phosphate => D-Ribose 1,5-bisphosphate. alpha-D-Ribose 1,2-cyclic phosphate 5-phosphate + H2O <=> D-Ribose 1,5-bisphosphate (R10205, EC 3.1.4.55). Catalysed by phosphoribosyl 1,2-cyclic phosphate phosphodiesterase: RAK1035_2310.

The pathway described above: Phosphonate and phosphinate metabolism - Roseovarius sp. AK1035
KEGG pathway rok00440
Class: Metabolism > Metabolism of other amino acids

Natural products containing carbon-phosphorous bonds, so-called C-P compounds, are derivatives of phosphonate and phosphinate with substitution of alkyl group for hydrogen of phosphorus-hydrogen bonds. C-P compounds have been found in many organisms, but only protists and bacteria, mostly Actinobacteria, have biosynthetic capacity. A common reaction in the biosynthetic pathway is C-P bond forming reaction from phosphoenolpyruvate (PEP) to phosphonopyruvate (PnPy) catalyzed by PEP phosphomutase. 2-Aminoethylphosphonate (AEP) is the most abundant C-P compound in the natural world. AEP derivatives include phosphonoprotein, phosphonoglycan, and phosphonolipid. Other known C-P compounds are bioactive substances used in medicine (antibiotics) and agriculture (herbicide) such as fosfomycin, FR-33289, rhizocticin, and bialaphos.
